Wybutosine-tRNA(Phe) biosynthesis in Pterocles burchelli

Class: tRNA modification. Proteins placed by automatic annotation (unreviewed entries).

Member: tRNA(Phe) 7-[(3-amino-3-carboxypropyl)-4-demethylwyosine(37)-N(4)]-methyltransferase (EC 2.1.1.282). Genes: Tyw3 (PTEBUR_R08219, A0A7K5YW72)
  4-demethyl-7-[(3S)-3-amino-3-carboxypropyl]wyosine(37) in tRNA(Phe) + S-adenosyl-L-methionine = 7-[(3S)-3-amino-3-carboxypropyl]wyosine(37) in tRNA(Phe) + S-adenosyl-L-homocysteine + H(+) [RHEA:36635]
Member: tRNA(Phe) [7-(3-amino-3-carboxypropyl)wyosine(37)-O]-methyltransferase (EC 2.1.1.290); tRNA(Phe) {7-[3-amino-3-(methoxycarbonyl)propyl]wyosine(37)-N}-methoxycarbonyltransferase (EC 2.3.1.231). Genes: Lcmt2 (PTEBUR_R13086, A0A7K5Z6T6)
  7-[(3S)-3-amino-3-carboxypropyl]wyosine(37) in tRNA(Phe) + S-adenosyl-L-methionine = 7-[(3S)-(3-amino-3-methoxycarbonyl)propyl]wyosine(37) in tRNA(Phe) + S-adenosyl-L-homocysteine [RHEA:36903]
  7-[(3S)-(3-amino-3-methoxycarbonyl)propyl]wyosine(37) in tRNA(Phe) + S-adenosyl-L-methionine + CO2 = wybutosine(37) in tRNA(Phe) + S-adenosyl-L-homocysteine + 2 H(+) [RHEA:37119]
